UDP-N-acetyl-alpha-D-glucosamine biosynthesis in Kocuria turfanensis

Class: Nucleotide-sugar biosynthesis. Proteins placed by automatic annotation (unreviewed entries).

Sub-pathway: UDP-N-acetyl-alpha-D-glucosamine from N-acetyl-alpha-D-glucosamine 1-phosphate
Step 1 of 1: UDP-N-acetylglucosamine diphosphorylase (EC 2.7.7.23); glucosamine-1-phosphate N-acetyltransferase (EC 2.3.1.157). Genes: glmU (KTU01_28590, A0A512IGA3)
  N-acetyl-alpha-D-glucosamine 1-phosphate + UTP + H(+) = UDP-N-acetyl-alpha-D-glucosamine + diphosphate [RHEA:13509]
  alpha-D-glucosamine 1-phosphate + acetyl-CoA = N-acetyl-alpha-D-glucosamine 1-phosphate + CoA + H(+) [RHEA:13725]
